MapMan bin: Vesicle trafficking > post-Golgi trafficking > clathrin coated vesicle (CCV) machinery > CCV accessory factor activities > regulatory protein (MTV1)
Species: Asparagus officinalis
Database: MapMan bin assignment (PLAZA 5.0)
Identifier: 22.3.1.8.3
Parent bin: Vesicle trafficking > post-Golgi trafficking > clathrin coated vesicle (CCV) machinery > CCV accessory factor activities

Genes assigned to this bin (6):
evm.TU.AsparagusV1_06.1713.V1.1, evm.TU.AsparagusV1_05.1844.V1.1, evm.TU.AsparagusV1_01.2855.V1.1, evm.TU.AsparagusV1_01.1341.V1.1, evm.TU.AsparagusV1_02.1005.V1.1, evm.TU.AsparagusV1_05.300.V1.1
